EMBL GEMs Mycobacterium litorale F4: Transport, Outer Membrane Porin
Organism: Mycobacterium litorale F4
36 reactions and 1 gene.
The model file names no subsystems; reactions are grouped by the subsystem or pathway that their identifiers have in BiGG, VMH, KEGG or MetaCyc, so a group may be only a fragment of its pathway.

- 3 Hydroxyphenylacetic acid [extracellular space] ⇌ 3 Hydroxyphenylacetic acid [periplasm]. 3 hydroxyphenylacetic acid transport via diffusion extracellular to periplasm, encoded by WP_078018383.1.
- L-alanine-D-glutamate-meso-2,6-diaminoheptanedioate [extracellular space] ⇌ L-alanine-D-glutamate-meso-2,6-diaminoheptanedioate [periplasm]. LalaDgluMdap (tripeptide) transport via diffusion (extracellular to periplasm), no gene assigned.
- 2-Oxoglutarate [extracellular space] ⇌ 2-Oxoglutarate [periplasm]. Alpha-ketoglutarate transport via diffusion (extracellular to periplasm), no gene assigned.
- D-Alanyl-D-alanine [extracellular space] ⇌ D-Alanyl-D-alanine [periplasm]. D-alanyl-D-alanine (DalaDala) transport via diffusion (extracellular to periplasm), no gene assigned.
- Allantoin [extracellular space] ⇌ Allantoin [periplasm]. Allantoin transport via diffusion (extracellular to periplasm), no gene assigned.
- N-Acetyl-D-glucosamine(anhydrous)N-Acetylmuramic acid [extracellular space] ⇌ N-Acetyl-D-glucosamine(anhydrous)N-Acetylmuramic acid [periplasm]. GlcNAc-anhMurNAc transport via diffusion (extracellular to periplasm), no gene assigned.
- Arsenite [extracellular space] ⇌ Arsenite [periplasm]. Arsenite transport via diffusion (extracellular to periplasm), no gene assigned.
- Butanesulfonate [extracellular space] ⇌ Butanesulfonate [periplasm]. Butanesulfonate transport via diffusion (extracellular to periplasm), no gene assigned.
- Calcium [extracellular space] ⇌ Calcium [periplasm]. Calcium (Ca+2) transport via diffusion (extracellular to periplasm) (EC 3.6.3.8), no gene assigned.
- Cadmium [extracellular space] ⇌ Cadmium [periplasm]. Cadmium (Cd+2) transport via diffusion (extracellular to periplasm), no gene assigned.
- Chloride [extracellular space] ⇌ Chloride [periplasm]. Chloride (Cl-1) transport via diffusion (extracellular to periplasm), no gene assigned.
- L-Carnitine [extracellular space] ⇌ L-Carnitine [periplasm]. L-carnitine transport via diffusion (extracellular to periplasm), no gene assigned.
- L-Cysteine [extracellular space] ⇌ L-Cysteine [periplasm]. L-cysteine transport via diffusion (extracellular to periplasm), no gene assigned.
- D Arabinose [extracellular space] ⇌ D Arabinose [periplasm]. D-arabinose transport via diffusion (extracellular to periplasm), encoded by WP_078018383.1.
- Decanoate (n-C10:0) [extracellular space] ⇌ Decanoate (n-C10:0) [periplasm]. Decanoate transport via diffusion (extracellular to periplasm), no gene assigned.
- Ethanesulfonate [extracellular space] ⇌ Ethanesulfonate [periplasm]. Ethanesulfonate transport via diffusion (extracellular to periplasm), no gene assigned.
- D-Fructose [extracellular space] ⇌ D-Fructose [periplasm]. D-fructose transport via diffusion (extracellular to periplasm), no gene assigned.
- D-Glucose [extracellular space] ⇌ D-Glucose [periplasm]. Glucose transport via diffusion (extracellular to periplasm), no gene assigned.
- Glycolate [extracellular space] ⇌ Glycolate [periplasm]. Glycolate transport via diffusion (extracellular to periplasm), no gene assigned.
- H2O [extracellular space] ⇌ H2O [periplasm]. H2O transport via diffusion (extracellular to periplasm), spontaneous (no gene).
- Hg2+ [extracellular space] ⇌ Hg2+ [periplasm]. Mercury (Hg+2) transport via diffusion (extracellular to periplasm), no gene assigned.
- L-Histidine [extracellular space] ⇌ L-Histidine [periplasm]. L-histidine transport via diffusion (extracellular to periplasm), no gene assigned.
- Isethionic acid [extracellular space] ⇌ Isethionic acid [periplasm]. Isethionate transport via diffusion (extracellular to periplasm), no gene assigned.
- Magnesium [extracellular space] ⇌ Magnesium [periplasm]. Magnesium (Mg+2) transport via diffusion (extracellular to periplasm), no gene assigned.
- Methanesulfonate [extracellular space] ⇌ Methanesulfonate [periplasm]. Methanesulfonate transport via diffusion (extracellular to periplasm), no gene assigned.
- Ammonium [extracellular space] ⇌ Ammonium [periplasm]. Ammonia transport via diffusion (extracellular to periplasm), spontaneous (no gene).
- Nickel [extracellular space] ⇌ Nickel [periplasm]. Nickel transport via diffusion (extracellular to periplasm), no gene assigned.
- Octanoate (n-C8:0) [extracellular space] ⇌ Octanoate (n-C8:0) [periplasm]. Octanoate transport via diffusion (extracellular to periplasm), no gene assigned.
- Propionate (n-C3:0) [extracellular space] ⇌ Propionate (n-C3:0) [periplasm]. Propionate transport via diffusion, no gene assigned.
- L-Prolinylglycine [extracellular space] ⇌ L-Prolinylglycine [periplasm]. L-Prolinylglycine transport via diffusion (extracellular to periplasm), no gene assigned.
- Putrescine [extracellular space] ⇌ Putrescine [periplasm]. Putrescine transport via diffusion (extracellular to periplasm), no gene assigned.
- D-Ribose [extracellular space] ⇌ D-Ribose [periplasm]. Ribose transport via diffusion (extracellular to periplasm), no gene assigned.
- Shikimate [extracellular space] ⇌ Shikimate [periplasm]. Shikimate transport via diffusion (extracellular to periplasm), no gene assigned.
- Spermidine [extracellular space] ⇌ Spermidine [periplasm]. Spermidine transport via diffusion (extracellular to periplasm), no gene assigned.
- Sulfoacetate [extracellular space] ⇌ Sulfoacetate [periplasm]. Sulfoaceate transport via diffusion (extracellular to periplasm), no gene assigned.
- Uracil [extracellular space] ⇌ Uracil [periplasm]. Uracil transport via diffusion (extracellular to periplasm), no gene assigned.